A KEGG organism pathway
Organism: Pseudomonas beijingensis (Prokaryotes > Bacteria > other Gammaproteobacteria > Pseudomonas)
Derived from the reference map by orthology, which does not show that the pathway is active here.
Only part of this genome's gene assignments is listed here.

## Reactions
  4-Chlorocatechol => 3-Chloro-cis,cis-muconate. 4-Chlorocatechol + Oxygen <=> 3-Chloro-cis,cis-muconate (R04258, EC 1.13.11.1). Catalysed by catechol 1,2-dioxygenase: catA (PSH84_16140).
  Tetrachlorocatechol => Tetrachloro-cis,cis-muconate. Tetrachlorocatechol + Oxygen <=> Tetrachloro-cis,cis-muconate (R09134, EC 1.13.11.1). Catalysed by catechol 1,2-dioxygenase: catA.

This pathway is Chlorocyclohexane and chlorobenzene degradation - Pseudomonas beijingensis.
KEGG pathway pbej00361
Class: Metabolism > Xenobiotics biodegradation and metabolism
